Carbohydrate metabolism > nucleotide sugar biosynthesis > UDP-N-acetylglucosamine biosynthesis > salvage biosynthesis > N-acetylglucosamine kinase
Anthoceros agrestis, MapMan bin assignment (PLAZA 5.0)

Identifier: 3.13.9.2.1
Parent bin: Carbohydrate metabolism > nucleotide sugar biosynthesis > UDP-N-acetylglucosamine biosynthesis > salvage biosynthesis

Genes assigned to this bin (1):
- AagrBONN_evm.TU.Sc2ySwM_117.2193
